Methionine biosynthesis in Staphylococcus haemolyticus JCSC1435

Genome GCF_000009865.1 (Bacilli); 7 of 10 orthologous groups present.

- ThrA, Homoserine dehydrogenase (COG0460; EC 1.1.1.3): SH_RS07680 (WP_011275869.1, 425 aa)
- MetC, Cystathionine gamma-synthase (COG0626; EC 2.5.1.48): SH_RS12365 (WP_011276797.1, 381 aa), SH_RS12750 (WP_011276874.1, 367 aa), SH_RS12755 (WP_011276875.1, 391 aa)
- MET2, Homoserine O-acetyltransferase (COG2021; EC 2.3.1.31): SH_RS00055 (WP_011274369.1, 322 aa)
- MET17, O-acetylhomoserine sulfhydrylase (COG2873; EC 2.5.1.49): SH_RS02735 (WP_011274918.1, 428 aa)
- MetE, Methionine synthase II (cobalamin-independent) (COG0620; EC 2.1.1.14): SH_RS10770 (WP_011276483.1, 367 aa), SH_RS12765 (WP_011276877.1, 749 aa)
- MetH1, Methionine synthase I (cobalamin-dependent), methyltransferase domain (COG0646; EC 2.1.1.13): SH_RS12760 (WP_011276876.1, 612 aa)
- MetK, S-adenosylmethionine synthetase (COG0192; EC 2.5.1.6): SH_RS05570 (WP_011275440.1, 398 aa)
Not found in this genome: MetA (COG1897), MetH2 (COG1410), MetK2 (COG1812)
